Propanoyl-CoA degradation in Roseospira visakhapatnamensis

Class: Metabolic intermediate metabolism. Proteins placed by automatic annotation (unreviewed entries).

Sub-pathway: succinyl-CoA from propanoyl-CoA
Step 1 of 3: propionyl-CoA carboxylase (EC 6.4.1.3). Genes: GGD89_002595 (A0A7W6WAG7)
  propanoyl-CoA + hydrogencarbonate + ATP = (S)-methylmalonyl-CoA + ADP + phosphate + H(+) [RHEA:23720]
